# beta-Alanine metabolism - Entomomonas sp. E2T0
KEGG pathway ento00410
Organism: Entomomonas sp. E2T0 (Prokaryotes > Bacteria > other Gammaproteobacteria > Entomomonas)
Derived from the reference map by orthology, which does not show that the pathway is active here.
Only part of this genome's gene assignments is listed here.
Class: Metabolism > Metabolism of other amino acids

Reactions:
  Propenoyl-CoA <=> 3-Hydroxypropionyl-CoA. 3-Hydroxypropionyl-CoA <=> Propenoyl-CoA + H2O (R03045, EC 4.2.1.17). Catalysed by 3-hydroxyacyl-CoA dehydrogenase / enoyl-CoA hydratase / 3-hydroxybutyryl-CoA epimerase / enoyl-CoA isomerase: fadB (MTZ49_14590).
  beta-Alanine <=> 3-Oxopropanoate. beta-Alanine + 2-Oxoglutarate <=> 3-Oxopropanoate + L-Glutamate (R00908, EC 2.6.1.19). Catalysed by 4-aminobutyrate aminotransferase / (S)-3-amino-2-methylpropionate transaminase / 5-aminovalerate transaminase: MTZ49_12110.
  beta-Alanine => Pantothenate. ATP + (R)-Pantoate + beta-Alanine <=> AMP + Diphosphate + Pantothenate (R02473, EC 6.3.2.1). Catalysed by pantoate--beta-alanine ligase: panC (MTZ49_02080).
